Organism: Eucalyptus grandis
Source: MapMan bin assignment (MapMan 3, Phytozome 201)

Genes assigned to this bin (123):
EUGRSUZ_A00902, EUGRSUZ_B00308, EUGRSUZ_C02165, EUGRSUZ_C02554, EUGRSUZ_D00666, EUGRSUZ_D00677, EUGRSUZ_D00678, EUGRSUZ_D00680, EUGRSUZ_D00862, EUGRSUZ_D00865, EUGRSUZ_D00869, EUGRSUZ_D00874, EUGRSUZ_D01103, EUGRSUZ_D01104, EUGRSUZ_D01114, EUGRSUZ_D02460, EUGRSUZ_E00416, EUGRSUZ_E00419, EUGRSUZ_E03563, EUGRSUZ_E03571, EUGRSUZ_E03574, EUGRSUZ_E03602, EUGRSUZ_E03603, EUGRSUZ_E03606, EUGRSUZ_F03396,
EUGRSUZ_F03400, EUGRSUZ_F03402, EUGRSUZ_F03403, EUGRSUZ_F03404, EUGRSUZ_F03409, EUGRSUZ_F03413, EUGRSUZ_F04041, EUGRSUZ_F04049, EUGRSUZ_F04052, EUGRSUZ_F04226, EUGRSUZ_G03303, EUGRSUZ_G03323, EUGRSUZ_H04978, EUGRSUZ_K00878, EUGRSUZ_L01631, EUGRSUZ_L01637, EUGRSUZ_L01686, EUGRSUZ_L02212, EUGRSUZ_L02261, EUGRSUZ_L02296, EUGRSUZ_L02298, EUGRSUZ_L02618, EUGRSUZ_L02971, EUGRSUZ_L03091, EUGRSUZ_L03151,
EUGRSUZ_L03307, EUGRSUZ_L03326, EUGRSUZ_L03538, LOC104417793, LOC104418125, LOC104418208, LOC104422073, LOC104423657, LOC104424789, LOC104424822, LOC104426794, LOC104427170, LOC104427201, LOC104427202, LOC104427205, LOC104429854, LOC104429922, LOC104430294, LOC104430681, LOC104430709, LOC104431307, LOC104434741, LOC104434742, LOC104435118, LOC104438522,
LOC104439699, LOC104439741, LOC104441154, LOC104441155, LOC104441322, LOC104442342, LOC104442653, LOC104442658, LOC104442660, LOC104442740, LOC104442741, LOC104442742, LOC104442748, LOC104442750, LOC104442752, LOC104442834, LOC104442836, LOC104443262, LOC104443666, LOC104443676, LOC104443681, LOC104445174, LOC104445481, LOC104447221, LOC104447370,
LOC104447372, LOC104447373, LOC104447375, LOC104447392, LOC104447394, LOC104447396, LOC104447399, LOC104450191, LOC104450195, LOC104450546, LOC104450707, LOC104450711, LOC104450715, LOC104450716, LOC104452103, LOC104452267, LOC104452269, LOC104452307, LOC104454600, LOC108957023, LOC108957191, LOC108958990, XM_030630973.1

Further genes annotated to more specific terms (3):
beta-sitosterol, campesterol, squalen

MapMan bin: secondary metabolism > isoprenoids > terpenoids
Identifier: 16.1.5
Parent bin: secondary metabolism > isoprenoids
Child terms with annotated genes: secondary metabolism > isoprenoids > terpenoids (1); secondary metabolism > isoprenoids > terpenoids (1); secondary metabolism > isoprenoids > terpenoids (1)
